One subsystem of AGORA2 Bacillus licheniformis ERR2221106, a genome-scale metabolic model of Bacillus licheniformis ERR2221106, version 2.01: 11 reactions and 11 genes.

reaction | equation | compartment | EC | gene rule | PMID
3-deoxy-D-arabino-heptulosonate 7-phosphate synthetase | D-Erythrose 4-phosphate + H2O + Phosphoenolpyruvate -> 2-Dehydro-3-deoxy-D-arabino-heptonate 7-phosphate + phosphate | cytosol | 4.1.2.15 | unknown genes and ERR2221106.contigs.RAST.CDS.4419 | -
3-dehydroquinate synthase | 2-Dehydro-3-deoxy-D-arabino-heptonate 7-phosphate -> 3-Dehydroquinate + phosphate | cytosol | 4.2.3.4 | ERR2221106.contigs.RAST.CDS.1414 | -
3-dehydroquinate dehydratase, irreversible | 3-Dehydroquinate -> 3-Dehydroshikimate + H2O | cytosol | 4.2.1.10 | ERR2221106.contigs.RAST.CDS.916 or ERR2221106.contigs.RAST.CDS.178 | -
shikimate dehydrogenase | 3-Dehydroshikimate + H+ + NADPH <-> NADP+ + Shikimate | cytosol | 1.1.1.25 | ERR2221106.contigs.RAST.CDS.3985 | -
shikimate kinase | ATP + Shikimate -> ADP + H+ + Shikimate 5-phosphate | cytosol | 2.7.1.71 | ERR2221106.contigs.RAST.CDS.469 | -
3-phosphoshikimate 1-carboxyvinyltransferase | Phosphoenolpyruvate + Shikimate 5-phosphate <-> 5-O-(1-Carboxyvinyl)-3-phosphoshikimate + phosphate | cytosol | 2.5.1.19 | ERR2221106.contigs.RAST.CDS.1424 | -
chorismate synthase | 5-O-(1-Carboxyvinyl)-3-phosphoshikimate -> chorismate + phosphate | cytosol | 4.2.3.5 | ERR2221106.contigs.RAST.CDS.1413 | -
chorismate mutase | chorismate -> Prephenate | cytosol | 5.4.99.5 | ERR2221106.contigs.RAST.CDS.1415 | -
L-arogenate:2-oxoglutarate aminotransferase | L-Arogenate + Oxaloacetate <-> L-aspartate + Prephenate | cytosol | 2.6.1.57 | ERR2221106.contigs.RAST.CDS.1422 | -
prephenate dehydratase | H+ + Prephenate -> CO2 + H2O + keto-phenylpyruvate | cytosol | 4.2.1.51 | ERR2221106.contigs.RAST.CDS.4206 | -
Phenylalanine Transaminase | 2-Oxoglutarate + L-phenylalanine <-> L-glutamate + keto-phenylpyruvate | cytosol | 2.6.1.1, 2.6.1.42, 2.6.1.5, 2.6.1.57, 2.6.1.58, 2.6.1.9 | ERR2221106.contigs.RAST.CDS.1422 and ERR2221106.contigs.RAST.CDS.1422 | -

Genes: ERR2221106.contigs.RAST.CDS.1415, ERR2221106.contigs.RAST.CDS.1413, ERR2221106.contigs.RAST.CDS.4419, ERR2221106.contigs.RAST.CDS.1414, ERR2221106.contigs.RAST.CDS.916, ERR2221106.contigs.RAST.CDS.178, ERR2221106.contigs.RAST.CDS.1422, ERR2221106.contigs.RAST.CDS.4206, ERR2221106.contigs.RAST.CDS.1424, ERR2221106.contigs.RAST.CDS.3985, ERR2221106.contigs.RAST.CDS.469

Subsystem: Phenylalanine metabolism